Organism: Magnolia biondii
Source: MapMan bin assignment (PLAZA 5.0)

Genes assigned to this bin (4):
MBI05_g00774_MAGBIO, MBI03_g28542_MAGBIO, MBI06_g04544_MAGBIO, MBI02_g19398_MAGBIO

MapMan bin: Cell wall organisation > cellulose > cellulose synthase complex (CSC) > microtubule-dependent CSC insertion > regulatory protein (CSI)
Identifier: 21.1.1.4.2
Parent bin: Cell wall organisation > cellulose > cellulose synthase complex (CSC) > microtubule-dependent CSC insertion
